One subsystem of EMBL GEMs Bartonella grahamii as4aup, a genome-scale metabolic model of Bartonella grahamii as4aup: 6 reactions and 5 genes.
The model file names no subsystems; reactions are grouped by the subsystem or pathway that their identifiers have in BiGG, VMH, KEGG or MetaCyc, so a group may be only a fragment of its pathway.

reaction | equation | compartment | EC | gene rule | PMID
Murein polymerizing transglycosylase | 2 Undecaprenyl-diphospho-N-acetylmuramoyl-(N-acetylglucosamine)-L-ala-D-glu-meso-2,6-diaminopimeloyl-D-ala-D-ala [cytosol] -> 2 H+ [cytosol] + 2 Undecaprenyl diphosphate [cytosol] + Two linked disacharide pentapeptide murein units (uncrosslinked, middle of chain) [periplasm] | several | - | WP_012754859.1 or WP_015856373.1 or WP_015856647.1 | -
Murein D,D-carboxypeptidase (murein5p5p) (periplasm) | H2O + Two linked disacharide pentapeptide murein units (uncrosslinked, middle of chain) -> D-Alanine + Two linked disacharide pentapeptide and tetrapeptide murein units (uncrosslinked, middle of chain) | periplasm | 3.4.16.4 | WP_015856400.1 or WP_015857083.1 | -
Murein D,D-carboxypeptidase (murein5p4p) (periplasm) | H2O + Two linked disacharide pentapeptide and tetrapeptide murein units (uncrosslinked, middle of chain) -> D-Alanine + Two linked disacharide tetrapeptide murein units (uncrosslinked, middle of chain) | periplasm | 3.4.16.4 | WP_015856400.1 or WP_015857083.1 | -
Murein L,D-carboxypeptidase (murein5p5p) (periplasm) | H2O + Two linked disacharide pentapeptide murein units (uncrosslinked, middle of chain) -> D-Alanyl-D-alanine + Two linked disacharide pentapeptide and tripeptide murein units (uncrosslinked, middle of chain) | periplasm | 3.4.17.13 | - | -
Murein D,D-carboxypeptidase (murein5p3p) (periplasm) | H2O + Two linked disacharide pentapeptide and tripeptide murein units (uncrosslinked, middle of chain) -> D-Alanine + Two linked disacharide tetrapeptide and tripeptide murein units (uncrosslinked, middle of chain) | periplasm | 3.4.16.4 | WP_015856400.1 or WP_015857083.1 | -
Murein L,D-carboxypeptidase (murein4p3p) (periplasm) | H2O + Two linked disacharide tetrapeptide and tripeptide murein units (uncrosslinked, middle of chain) -> D-Alanine + Two linked disacharide tripeptide murein units (uncrosslinked, middle of chain) | periplasm | 3.4.17.13 | - | -

Subsystem: Murein Biosynthesis